Organism: Hipposideros armiger. Proteins placed by automatic annotation (unreviewed entries).

Other members. Genes: WDR4 (A0A8B7T7A2)

Pathway: N(7)-methylguanine-tRNA biosynthesis (trna modification) in Hipposideros armiger.
